L-tryptophan biosynthesis in Steinernema glaseri

Class: Amino-acid biosynthesis. Proteins placed by automatic annotation (unreviewed entries).

Sub-pathway: L-tryptophan from chorismate
Step 5 of 5: tryptophan synthase (EC 4.2.1.20). Genes: A0A1I7Z833
  (1S,2R)-1-C-(indol-3-yl)glycerol 3-phosphate + L-serine = D-glyceraldehyde 3-phosphate + L-tryptophan + H2O [RHEA:10532]

Not placed at a step:
Other members. Genes: A0A1I8AV48
